Pathway: O-Antigen nucleotide sugar biosynthesis - Pseudomonas fragi
KEGG pathway pfz00541
Organism: Pseudomonas fragi (Prokaryotes > Bacteria > other Gammaproteobacteria > Pseudomonas)
The steps and any description are KEGG's general ones. This genome's genes are matched to them by orthology.
Only part of this genome's gene assignments is listed here.
Class: Metabolism > Glycan biosynthesis and metabolism

ADP-LDmanHep biosynthesis, sedoheptulose-7P => ADP-LDmanHep (module M00064, complete in this genome):
1) Sedoheptulose 7-phosphate <=> D-glycero-beta-D-manno-Heptose 7-phosphate (R05645, EC 5.3.1.28). Catalysed by D-sedoheptulose 7-phosphate isomerase: AV641_04125.
2) D-glycero-beta-D-manno-Heptose 7-phosphate => D-glycero-beta-D-manno-Heptose 1,7-bisphosphate. ATP + D-glycero-beta-D-manno-Heptose 7-phosphate <=> ADP + D-glycero-beta-D-manno-Heptose 1,7-bisphosphate (R05646, EC 2.7.1.167). Catalysed by D-beta-D-heptose 7-phosphate kinase / D-beta-D-heptose 1-phosphate adenosyltransferase: AV641_20930.
3) D-glycero-beta-D-manno-Heptose 1,7-bisphosphate => D-glycero-beta-D-manno-Heptose 1-phosphate. D-glycero-beta-D-manno-Heptose 1,7-bisphosphate + H2O <=> D-glycero-beta-D-manno-Heptose 1-phosphate + Orthophosphate (R05647, EC 3.1.3.82). Catalysed by D-glycero-D-manno-heptose 1,7-bisphosphate phosphatase: AV641_00040.
4) D-glycero-beta-D-manno-Heptose 1-phosphate => ADP-D-glycero-beta-D-manno-heptose. ATP + D-glycero-beta-D-manno-Heptose 1-phosphate <=> Diphosphate + ADP-D-glycero-beta-D-manno-heptose (R05644, EC 2.7.7.70). Catalysed by D-beta-D-heptose 7-phosphate kinase / D-beta-D-heptose 1-phosphate adenosyltransferase: AV641_20930.
5) ADP-D-glycero-beta-D-manno-heptose <=> ADP-L-glycero-beta-D-manno-heptose (R05176, EC 5.1.3.20). Catalysed by ADP-L-glycero-D-manno-heptose 6-epimerase: AV641_09110.

CMP-KDO biosynthesis, ribulose-5P => CMP-KDO (module M00063, complete in this genome):
1) D-Ribulose 5-phosphate <=> D-Arabinose 5-phosphate. D-Arabinose 5-phosphate <=> D-Ribulose 5-phosphate (R01530, EC 5.3.1.13). Catalysed by arabinose-5-phosphate isomerase: AV641_13175, AV641_18870.
2) D-Arabinose 5-phosphate => 3-Deoxy-D-manno-octulosonate 8-phosphate. 3-Deoxy-D-manno-octulosonate 8-phosphate + Orthophosphate <=> Phosphoenolpyruvate + D-Arabinose 5-phosphate + H2O (R03254, EC 2.5.1.55). Catalysed by 2-dehydro-3-deoxyphosphooctonate aldolase (KDO 8-P synthase): AV641_13150.
3) 3-Deoxy-D-manno-octulosonate 8-phosphate => 3-Deoxy-D-manno-octulosonate. 3-Deoxy-D-manno-octulosonate 8-phosphate + H2O <=> 3-Deoxy-D-manno-octulosonate + Orthophosphate (R03350, EC 3.1.3.45). Catalysed by 3-deoxy-D-manno-octulosonate 8-phosphate phosphatase (KDO 8-P phosphatase): AV641_13160, AV641_18875.
4) 3-Deoxy-D-manno-octulosonate => CMP-3-deoxy-D-manno-octulosonate. CTP + 3-Deoxy-D-manno-octulosonate <=> Diphosphate + CMP-3-deoxy-D-manno-octulosonate (R03351, EC 2.7.7.38). Catalysed by 3-deoxy-manno-octulosonate cytidylyltransferase (CMP-KDO synthetase): AV641_06535.

dTDP-L-Rha biosynthesis, Glc-1P => dTDP-L-Rha (module M00793, complete in this genome):
1) D-Glucose 1-phosphate => dTDP-glucose. dTTP + D-Glucose 1-phosphate <=> Diphosphate + dTDP-glucose (R02328, EC 2.7.7.24). Catalysed by glucose-1-phosphate thymidylyltransferase: AV641_08260.
2) dTDP-glucose => dTDP-4-oxo-6-deoxy-D-glucose. dTDP-glucose <=> dTDP-4-oxo-6-deoxy-D-glucose + H2O (R06513, EC 4.2.1.46). Catalysed by dTDP-glucose 4,6-dehydratase: AV641_21890.
3) dTDP-4-oxo-6-deoxy-D-glucose <=> dTDP-4-dehydro-beta-L-rhamnose (R06514, EC 5.1.3.13). Catalysed by dTDP-4-dehydrorhamnose 3,5-epimerase: AV641_08265.
4) dTDP-4-dehydro-beta-L-rhamnose => dTDP-L-rhamnose. dTDP-L-rhamnose + NADP+ <=> dTDP-4-dehydro-beta-L-rhamnose + NADPH + H+ (R02777, EC 1.1.1.133). Catalysed by dTDP-4-dehydrorhamnose reductase: AV641_02705, AV641_21895.

UDP-L-FucNAc biosynthesis, UDP-GlcNAc => UDP-L-FucNAc (module M00923, complete in this genome):
1) UDP-N-acetyl-alpha-D-glucosamine => UDP-2-acetamido-2,6-dideoxy-beta-L-arabino-hexos-4-ulose. UDP-N-acetyl-alpha-D-glucosamine <=> UDP-2-acetamido-2,6-dideoxy-beta-L-arabino-hexos-4-ulose + H2O (R09697, EC 4.2.1.115). Catalysed by UDP-N-acetylglucosamine 4,6-dehydratase: AV641_08225.
2) UDP-2-acetamido-2,6-dideoxy-beta-L-arabino-hexos-4-ulose <=> UDP-2-acetamido-2,6-dideoxy-beta-L-lyxo-4-hexulose (R12553, EC 1.1.1.367). Catalysed by UDP-2-acetamido-2,6-beta-L-arabino-hexul-4-ose reductase: AV641_08230.
3) UDP-2-acetamido-2,6-dideoxy-beta-L-lyxo-4-hexulose => UDP-2-acetamido-2,6-dideoxy-beta-L-talose. UDP-2-acetamido-2,6-dideoxy-beta-L-lyxo-4-hexulose + NADPH + H+ <=> UDP-2-acetamido-2,6-dideoxy-beta-L-talose + NADP+ (R12552, EC 1.1.1.367). Catalysed by UDP-2-acetamido-2,6-beta-L-arabino-hexul-4-ose reductase: AV641_08230.
4) UDP-2-acetamido-2,6-dideoxy-beta-L-talose <=> UDP-N-acetyl-beta-L-fucosamine (R10676, EC 5.1.3.28). Catalysed by UDP-N-acetyl-L-fucosamine synthase: AV641_08235.

Und-P-alpha-L-Ara4N biosynthesis, UDP-Glc => UDP-L-Ara4FN => Und-P-alpha-L-Ara4N (module M00761, partly present):
1) UDP-glucose => UDP-glucuronate. UDP-glucose + H2O + 2 NAD+ <=> UDP-glucuronate + 2 NADH + 2 H+ (R00286, EC 1.1.1.22). Catalysed by UDPglucose 6-dehydrogenase: AV641_11460.
2) UDP-glucuronate => UDP-L-Ara4O. UDP-glucuronate + NAD+ <=> UDP-L-Ara4O + CO2 + NADH + H+ (R07658, EC 1.1.1.305). Catalysed by UDP-4-amino-4-deoxy-L-arabinose formyltransferase / UDP-glucuronic acid dehydrogenase (UDP-4-keto-hexauronic acid decarboxylating): AV641_11485.
3) UDP-L-Ara4O => UDP-L-Ara4N. Reaction R07659.
4) UDP-L-Ara4N => UDP-L-Ara4FN. 10-Formyltetrahydrofolate + UDP-L-Ara4N <=> Tetrahydrofolate + UDP-L-Ara4FN (R07660, EC 2.1.2.13). Catalysed by UDP-4-amino-4-deoxy-L-arabinose formyltransferase / UDP-glucuronic acid dehydrogenase (UDP-4-keto-hexauronic acid decarboxylating): AV641_11485.
5) UDP-L-Ara4FN => Undecaprenyl phosphate alpha-L-Ara4FN. UDP-L-Ara4FN + di-trans,poly-cis-Undecaprenyl phosphate <=> Undecaprenyl phosphate alpha-L-Ara4FN + UDP (R07661, EC 2.4.2.53). Catalysed by undecaprenyl-phosphate 4-deoxy-4-formamido-L-arabinose transferase: AV641_11490.
6) Undecaprenyl phosphate alpha-L-Ara4FN => Undecaprenyl phosphate alpha-L-Ara4N. Reaction R07662.

GDP-DDmanHep biosynthesis, sedoheptulose-7P => GDP-DDmanHep (module M01028, partly present):
1) Sedoheptulose 7-phosphate <=> D-glycero-alpha-D-manno-Heptose 7-phosphate (R09769, EC 5.3.1.28). Catalysed by D-sedoheptulose 7-phosphate isomerase: AV641_04125.
2) D-glycero-alpha-D-manno-Heptose 7-phosphate => D-glycero-alpha-D-manno-Heptose 1,7-bisphosphate. Reaction R09770.
3) D-glycero-alpha-D-manno-Heptose 1,7-bisphosphate => D-glycero-alpha-D-manno-Heptose 1-phosphate. D-glycero-alpha-D-manno-Heptose 1,7-bisphosphate + H2O <=> D-glycero-alpha-D-manno-Heptose 1-phosphate + Orthophosphate (R09771, EC 3.1.3.83). Catalysed by D-glycero-D-manno-heptose 1,7-bisphosphate phosphatase: AV641_00040.
4) D-glycero-alpha-D-manno-Heptose 1-phosphate => GDP-D-glycero-alpha-D-manno-heptose. Reaction R09772.

Further reactions:
* UDP-N-acetyl-alpha-D-glucosamine => UDP-2-acetamido-4-dehydro-2,6-dideoxyglucose. UDP-N-acetyl-alpha-D-glucosamine <=> UDP-2-acetamido-4-dehydro-2,6-dideoxyglucose + H2O (R10266, EC 4.2.1.135). Catalysed by UDP-N-acetylglucosamine 4,6-dehydratase: AV641_08275.
* CDP-4-dehydro-6-deoxy-D-glucose => CDP-4-dehydro-3,6-dideoxy-D-glucose. CDP-4-dehydro-3,6-dideoxy-D-glucose + NAD+ + H2O <=> CDP-4-dehydro-6-deoxy-D-glucose + NADH + H+ (R03391, EC 1.17.1.1). Catalysed by CDP-4-dehydro-6-deoxyglucose reductase, E3: AV641_22090.
* CDP-4-dehydro-6-deoxy-D-glucose => CDP-4-dehydro-3,6-dideoxy-D-glucose. CDP-4-dehydro-3,6-dideoxy-D-glucose + NADP+ + H2O <=> CDP-4-dehydro-6-deoxy-D-glucose + NADPH + H+ (R03392, EC 1.17.1.1). Catalysed by CDP-4-dehydro-6-deoxyglucose reductase, E3: AV641_22090.
* dTDP-4-oxo-6-deoxy-D-glucose => dTDP-4-amino-4,6-dideoxy-D-glucose. dTDP-4-amino-4,6-dideoxy-D-glucose + 2-Oxoglutarate <=> dTDP-4-oxo-6-deoxy-D-glucose + L-Glutamate (R02773, EC 2.6.1.33). Catalysed by dTDP-4-amino-4,6-dideoxy-D-glucose transaminase: AV641_08190.
* D-Mannose 1-phosphate <=> GDP-mannose. GTP + D-Mannose 1-phosphate <=> Diphosphate + GDP-mannose (R00885, EC 2.7.7.13). Catalysed by mannose-1-phosphate guanylyltransferase / mannose-6-phosphate isomerase: AV641_06990, AV641_18565.
* D-Glucose 1-phosphate <=> UDP-glucose. UTP + D-Glucose 1-phosphate <=> Diphosphate + UDP-glucose (R00289, EC 2.7.7.9). Catalysed by UTP--glucose-1-phosphate uridylyltransferase: AV641_12120.
* N-Acetyl-alpha-D-glucosamine 1-phosphate => UDP-N-acetyl-alpha-D-glucosamine. UTP + N-Acetyl-alpha-D-glucosamine 1-phosphate <=> Diphosphate + UDP-N-acetyl-alpha-D-glucosamine (R00416, EC 2.7.7.23). Catalysed by bifunctional UDP-N-acetylglucosamine pyrophosphorylase / glucosamine-1-phosphate N-acetyltransferase: glmU (AV641_22750).

Modules complete in this genome:
* CMP-KDO biosynthesis, ribulose-5P => CMP-KDO (M00063)
* ADP-LDmanHep biosynthesis, sedoheptulose-7P => ADP-LDmanHep (M00064)
* dTDP-L-Rha biosynthesis, Glc-1P => dTDP-L-Rha (M00793)
* UDP-L-FucNAc biosynthesis, UDP-GlcNAc => UDP-L-FucNAc (M00923)
